FoF1-type ATP synthase in Pseudoglutamicibacter albus UMB0715

Genome GCF_002871855.1 (Actinomycetota); 8 of 12 orthologous groups present.

- AtpA, FoF1-type ATP synthase, alpha subunit (COG0056; EC 7.1.2.2): CJ193_RS09180 (WP_101629514.1, 545 aa)
  ATP + H2O + 4 H(+)(in) = ADP + phosphate + 5 H(+)(out)
- AtpD, FoF1-type ATP synthase, beta subunit (COG0055; EC 7.1.2.2): CJ193_RS09190 (WP_101629512.1, 485 aa)
  ATP + H2O + 4 H(+)(in) = ADP + phosphate + 5 H(+)(out)
- AtpG, FoF1-type ATP synthase, gamma subunit (COG0224; EC 7.1.2.2): CJ193_RS09185 (WP_101629513.1, 296 aa)
  ATP + H2O + 4 H(+)(in) = ADP + phosphate + 5 H(+)(out)
- AtpH, FoF1-type ATP synthase, delta subunit (COG0712; EC 7.1.2.2): CJ193_RS09175 (WP_101629515.1, 270 aa)
  ATP + H2O + 4 H(+)(in) = ADP + phosphate + 5 H(+)(out)
- AtpC, FoF1-type ATP synthase, epsilon subunit (COG0355; EC 7.1.2.2): CJ193_RS09195 (WP_101629511.1, 91 aa)
  ATP + H2O + 4 H(+)(in) = ADP + phosphate + 5 H(+)(out)
- AtpB, FoF1-type ATP synthase, membrane subunit a (COG0356; EC 7.1.2.2): CJ193_RS09160 (WP_101629517.1, 269 aa)
  ATP + H2O + 4 H(+)(in) = ADP + phosphate + 5 H(+)(out)
- AtpF, FoF1-type ATP synthase, membrane subunit b or b' (COG0711; EC 7.1.2.2): CJ193_RS09170 (WP_101629516.1, 181 aa)
  ATP + H2O + 4 H(+)(in) = ADP + phosphate + 5 H(+)(out)
- AtpE, FoF1-type ATP synthase, membrane subunit c/Archaeal/vacuolar-type H+-ATPase, subunit K (COG0636; EC 7.1.2.2): CJ193_RS09165 (WP_035754591.1, 70 aa)
  ATP + H2O + 4 H(+)(in) = ADP + phosphate + 5 H(+)(out)
Not found in this genome: AtpI (COG3312), AtpZ (COG5336), Atp1 (COG5756), AtpR (COG5757)
